Organism: Microbacterium ginsengiterrae. Proteins placed by automatic annotation (unreviewed entries).

Sub-pathway: D-glyceraldehyde 3-phosphate and beta-D-fructose 6-phosphate from D-ribose 5-phosphate and D-xylulose 5-phosphate (non-oxidative stage)
Step 2 of 3: transaldolase (EC 2.2.1.2). Genes: tal (HD600_002841, A0A7W9FEH5)
  D-sedoheptulose 7-phosphate + D-glyceraldehyde 3-phosphate = D-erythrose 4-phosphate + beta-D-fructose 6-phosphate [RHEA:17053]

Sub-pathway: D-ribulose 5-phosphate from D-glucose 6-phosphate (oxidative stage)
Step 1 of 3: glucose-6-phosphate dehydrogenase (NADP(+)) (EC 1.1.1.49); glucose-6-phosphate dehydrogenase [NAD(P)(+)] (EC 1.1.1.363). Genes: zwf (HD600_002843, A0A7W9CF83)
  D-glucose 6-phosphate + NADP(+) = 6-phospho-D-glucono-1,5-lactone + NADPH + H(+) [RHEA:15841]
Step 2 of 3: 6-phosphogluconolactonase (EC 3.1.1.31). Genes: pgl (HD600_002845, A0A7W9CF66)
  6-phospho-D-glucono-1,5-lactone + H2O = 6-phospho-D-gluconate + H(+) [RHEA:12556]
Step 3 of 3: phosphogluconate dehydrogenase (NADP(+)-dependent, decarboxylating) (EC 1.1.1.44). Genes: HD600_000337 (A0A7W9CA36)
  6-phospho-D-gluconate + NADP(+) = D-ribulose 5-phosphate + CO2 + NADPH [RHEA:10116]

Pathway: pentose phosphate pathway (carbohydrate degradation) in Microbacterium ginsengiterrae.
